Peptidoglycan biosynthesis in Chloracidobacterium thermophilum B

Class: Cell wall biogenesis. Proteins placed by automatic annotation (unreviewed entries).

Member: D-alanine--D-alanine ligase (EC 6.3.2.4). Genes: ddl (Cabther_A1113, G2LIG9)
  2 D-alanine + ATP = D-alanyl-D-alanine + ADP + phosphate + H(+) [RHEA:11224]
Member: UDP-N-acetylmuramate dehydrogenase (EC 1.3.1.98). Genes: murB (Cabther_A0641, G2LFJ7)
  UDP-N-acetyl-alpha-D-muramate + NADP(+) = UDP-N-acetyl-3-O-(1-carboxyvinyl)-alpha-D-glucosamine + NADPH + H(+) [RHEA:12248]
Member: glutamate racemase (EC 5.1.1.3). Genes: murI (Cabther_A1779, G2LEZ2)
  L-glutamate = D-glutamate [RHEA:12813]
Member: UDP-N-acetylmuramoyl-L-alanine--D-glutamate ligase (EC 6.3.2.9). Genes: murD (Cabther_A0645, G2LFK1)
  UDP-N-acetyl-alpha-D-muramoyl-L-alanine + D-glutamate + ATP = UDP-N-acetyl-alpha-D-muramoyl-L-alanyl-D-glutamate + ADP + phosphate + H(+) [RHEA:16429]
Member: UDP-N-acetylglucosamine 1-carboxyvinyltransferase (EC 2.5.1.7). Genes: murA (Cabther_A2128, G2LJH9)
  phosphoenolpyruvate + UDP-N-acetyl-alpha-D-glucosamine = UDP-N-acetyl-3-O-(1-carboxyvinyl)-alpha-D-glucosamine + phosphate [RHEA:18681]
Member: UDP-N-acetylmuramate--L-alanine ligase (EC 6.3.2.8). Genes: murC (Cabther_A0642, G2LFJ8)
  UDP-N-acetyl-alpha-D-muramate + L-alanine + ATP = UDP-N-acetyl-alpha-D-muramoyl-L-alanine + ADP + phosphate + H(+) [RHEA:23372]
Member: UDP-N-acetylmuramoyl-L-alanyl-D-glutamate--2,6-diaminopimelate ligase (EC 6.3.2.13). Genes: murE (Cabther_A0648, G2LFK4)
  UDP-N-acetyl-alpha-D-muramoyl-L-alanyl-D-glutamate + meso-2,6-diaminopimelate + ATP = UDP-N-acetyl-alpha-D-muramoyl-L-alanyl-gamma-D-glutamyl-meso-2,6-diaminopimelate + ADP + phosphate + H(+) [RHEA:23676]
Member: UDP-N-acetylmuramoyl-tripeptide--D-alanyl-D-alanine ligase (EC 6.3.2.10). Genes: murF (Cabther_A0647, G2LFK3)
  D-alanyl-D-alanine + UDP-N-acetyl-alpha-D-muramoyl-L-alanyl-gamma-D-glutamyl-meso-2,6-diaminopimelate + ATP = UDP-N-acetyl-alpha-D-muramoyl-L-alanyl-gamma-D-glutamyl-meso-2,6-diaminopimeloyl-D-alanyl-D-alanine + ADP + phosphate + H(+) [RHEA:28374]
Member: phospho-N-acetylmuramoyl-pentapeptide-transferase (EC 2.7.8.13). Genes: mraY (Cabther_A0646, G2LFK2)
  UDP-N-acetyl-alpha-D-muramoyl-L-alanyl-gamma-D-glutamyl-meso-2,6-diaminopimeloyl-D-alanyl-D-alanine + di-trans,octa-cis-undecaprenyl phosphate = di-trans,octa-cis-undecaprenyl diphospho-N-acetyl-alpha-D-muramoyl-L-alanyl-D-glutamyl-meso-2,6-diaminopimeloyl-D-alanyl-D-alanine + UMP [RHEA:28386]
Member: undecaprenyldiphospho-muramoylpentapeptide beta-N-acetylglucosaminyltransferase (EC 2.4.1.227). Genes: murG (Cabther_A0643, G2LFJ9)
  di-trans,octa-cis-undecaprenyl diphospho-N-acetyl-alpha-D-muramoyl-L-alanyl-D-glutamyl-meso-2,6-diaminopimeloyl-D-alanyl-D-alanine + UDP-N-acetyl-alpha-D-glucosamine = di-trans,octa-cis-undecaprenyl diphospho-[N-acetyl-alpha-D-glucosaminyl-(1->4)]-N-acetyl-alpha-D-muramoyl-L-alanyl-D-glutamyl-meso-2,6-diaminopimeloyl-D-alanyl-D-alanine + UDP + H(+) [RHEA:31227]
Other members. Genes: murJ (Cabther_A1971, G2LHQ2), Cabther_B0395 (G2LLC1)
